Mycobactin biosynthesis in Nocardia coubleae

Class: Siderophore biosynthesis. Proteins placed by automatic annotation (unreviewed entries).

Other members. Genes: HGA10_00705 (A0A846VYD4), HGA10_02670 (A0A846W0A6), HGA10_02660 (A0A846W0A8), HGA10_06450 (A0A846W1B8), HGA10_09290 (A0A846W3P9), HGA10_11745 (A0A846W4H6), HGA10_11845 (A0A846W4J8), HGA10_12155 (A0A846W4Q9), HGA10_11995 (A0A846W5N9), HGA10_15800 (A0A846W636), HGA10_16020 (A0A846W668), HGA10_15825 (A0A846W7W3), HGA10_15805 (A0A846W7W6), HGA10_16565 (A0A846W882), HGA10_16010 (A0A846W886), HGA10_16015 (A0A846W8Q2), HGA10_21265 (A0A846WAX2), HGA10_25750 (A0A846WC33)
